Iron-sulfur cluster biosynthesis in Massilia polaris

Class: Cofactor biosynthesis. Proteins placed by automatic annotation (unreviewed entries).

Member: cysteine desulfurase (EC 2.8.1.7). Genes: iscS (HHL21_00450, A0A848HEC0)
  (sulfur carrier)-H + L-cysteine = (sulfur carrier)-SH + L-alanine [RHEA:43892]
